A KEGG organism pathway
Organism: Peptoniphilus equinus (Prokaryotes > Bacteria > other Bacillota > Peptoniphilus)
Genes are placed on KEGG's reference pathway by orthology. The organism may not use every step.

Interactions and regulation (reference wiring, genes placed by orthology)
  Key: -> activation, -| inhibition, => induced expression, =| repressed expression, --- binding, -+- dissociation, ..> indirect effect, -/- lost interaction, ... state change.
  O6R05_04230 [penP] -| beta-Lactam antibiotics
  beta-Lactam antibiotics -| O6R05_02560 [mrcA]
  beta-Lactam antibiotics -> O6R05_03080 [oppA]/O6R05_03095 [oppD]/O6R05_03100 [oppF] (indirect effect)

Genes
  O6R05_03080: peptide ABC transporter substrate-binding protein [K15580]
  O6R05_03095: ABC transporter ATP-binding protein [K15583]
  O6R05_03100: ATP-binding cassette domain-containing protein [K10823]
  O6R05_04230: serine hydrolase [K17836; EC 3.5.2.6]
  O6R05_02560: transglycosylase domain-containing protein [K05366; EC 2.4.99.28, 3.4.16.4]

Name of this pathway: beta-Lactam resistance - Peptoniphilus equinus
KEGG pathway pequ01501
Class: Human Diseases > Drug resistance: antimicrobial

The beta-lactam antibiotics are the most widely used group of antibiotics, which exert their effect by interfering with the structural crosslinking of peptidoglycans in bacterial cell walls. Over the past decades, a rapid increase in the number of beta-lactam-resistant clinical isolates is observed. Bacterial resistance to beta-lactam antibiotics can be achieved by any of the following strategies: producing inactivating enzymes called beta-lactamases, altering the beta-lactam targets of penicillin-binding proteins (PBPs), reducing transport of beta-lactams into the periplasmic space via changes in porins, and using the mechanisms for exclusion of beta-lactams by way of efflux pumps. Resistance may result from intrinsic properties of organisms, through gene mutations, and through plasmid- and transposon-specified genes.
